MapMan bin: Cellular respiration > oxidative phosphorylation > NADH dehydrogenase complex > non-core modules > component P2
Species: Tarenaya hassleriana
Database: MapMan bin assignment (PLAZA 5.0)
Identifier: 2.4.1.4.9
Parent bin: Cellular respiration > oxidative phosphorylation > NADH dehydrogenase complex > non-core modules

Genes assigned to this bin (1):
- THA.LOC104800543
